Gut microbiome atlas model msp_1958: Biotin metabolism
Organism: unclassified Sutterellaceae (metagenomic species pangenome msp_1958)
3 reactions.
The model file names no subsystems; reactions are grouped by the subsystem or pathway that their identifiers have in BiGG, VMH, KEGG or MetaCyc, so a group may be only a fragment of its pathway.

reaction | equation | compartment | EC | gene rule | PMID
Biotin:CoA ligase (AMP-forming) | PPi + Biotinyl-5-AMP -> ATP + H+ + BIOT | cytosol | 6.2.1.11, 6.3.4.9, 6.3.4.10, 6.3.4.11, 6.3.4.15 | - | -
S-Adenosyl-L-methionine:8-amino-7-oxononanoate aminotransferase | 7-8-Diaminononanoate + S-Adenosyl-4-methylthio-2-oxobutanoate -> S-Adenosyl-L-methionine + 8-Amino-7-oxononanoate | cytosol | 2.6.1.62 | - | -
Biotinyl-5'-AMP:apo-[carboxylase] ligase (AMP-forming) | Biotinyl-5-AMP + Apo-[carboxylase] -> AMP + Holo-[carboxylase] | cytosol | 6.3.4.9, 6.3.4.10, 6.3.4.11, 6.3.4.15 | - | -